# Secondary metabolism > terpenoids > carotenoid biosynthesis > xanthophylls

Organism: Ananas comosus
Source: MapMan bin assignment (PLAZA 5.0)

Secondary metabolism > terpenoids > carotenoid biosynthesis > xanthophylls > carotenoid hydroxylase activities (3):
Aco006598, Aco011766, Aco016606

Secondary metabolism > terpenoids > carotenoid biosynthesis > xanthophylls > violaxanthin de-epoxidase (VDE) (1):
- Aco016089

Secondary metabolism > terpenoids > carotenoid biosynthesis > xanthophylls > zeaxanthin epoxidase (ZEP) (2):
Aco014765 Aco018515

Secondary metabolism > terpenoids > carotenoid biosynthesis > xanthophylls > neoxanthin synthase (ABA4) (1):
- Aco001371

Secondary metabolism > terpenoids > carotenoid biosynthesis > xanthophylls > neoxanthin biosynthesis cofactor (NXD1) (1):
Aco014495

Identifier: 9.1.6.2
Parent bin: Secondary metabolism > terpenoids > carotenoid biosynthesis
Child terms with annotated genes: Secondary metabolism > terpenoids > carotenoid biosynthesis > xanthophylls > carotenoid hydroxylase activities (3); Secondary metabolism > terpenoids > carotenoid biosynthesis > xanthophylls > violaxanthin de-epoxidase (VDE) (1); Secondary metabolism > terpenoids > carotenoid biosynthesis > xanthophylls > zeaxanthin epoxidase (ZEP) (2); Secondary metabolism > terpenoids > carotenoid biosynthesis > xanthophylls > neoxanthin synthase (ABA4) (1); Secondary metabolism > terpenoids > carotenoid biosynthesis > xanthophylls > neoxanthin biosynthesis cofactor (NXD1) (1)
